Reactions with no subsystem in Bacteroides coprophilus (metagenomic species pangenome msp_0114) (part 1 of 3)
Subsystem of Gut microbiome atlas model msp_0114, a genome-scale metabolic model of Bacteroides coprophilus (metagenomic species pangenome msp_0114). It holds 491 reactions.

reaction | equation | compartment | EC | gene rule | PMID
rxn00014: Ferrocytochrome-c:hydrogen-peroxide oxidoreductase | H2O2 + 2 H+ + 2 Cytochrome c2+ → 2 H2O + 2 Cytochrome c3+ | cytosol | 1.11.1.5 | - | -
rxn00067: CoA:NAD+ oxidoreductase | NADH + H+ + CoA-disulfide → NAD + 2 CoA | cytosol | 1.8.1.14 | - | -
rxn00106: Triphosphate phosphohydrolase | Phosphate + PPi → H2O + Triphosphate | cytosol | 3.6.1.25, 3.6.1.1 | - | -
rxn00104: ATP:polyphosphate phosphotransferase | ADP + H+ + Triphosphate → ATP + PPi | cytosol | 2.7.4.1 | - | -
rxn10052: adenylate kinase (Inorganic triphosphate) | AMP + H+ + Triphosphate ⇌ ADP + PPi | cytosol | 2.7.4.3 | - | -
rxn00144: 2,3-Diaminopropionate ammonia-lyase | H2O + H+ + 2,3-Diaminopropionate → 2 NH3 + Pyruvate | cytosol | 4.3.1.15 | - | -
rxn00950: Cystathionine L-homocysteine-lyase (deaminating) | H2O + Cystathionine ⇌ NH3 + Pyruvate + Homocysteine | cytosol | 4.4.1.8 | - | -
rxn02185: 2-Acetolactate pyruvate-lyase (carboxylating) | TPP + ALCTT ⇌ Pyruvate + 2-Hydroxyethyl-ThPP | cytosol | 2.2.1.6 | - | -
rxn05938 | CoA + Pyruvate + Oxidizedferredoxin → CO2 + Acetyl-CoA + H+ + Reducedferredoxin | cytosol | 1.2.7.1 | - | -
rxn01133: Acetyl-CoA:maltose O-acetyltransferase | Acetyl-CoA + Maltose → CoA + Acetyl-maltose | cytosol | 2.3.1.79 | - | -
rxn01379: Acetyl-CoA:kanamycin-B N6'-acetyltransferase | Acetyl-CoA + Bekanamycin → CoA + H+ + N6'-Acetylkanamycin-B | cytosol | 2.3.1.82 | - | -
rxn01998: dTDP-4-acetamido-4,6-dideoxy-D-glucose:2-oxoglutarate | CoA + 2-Oxoglutarate + H+ + dTDP-4-acetamido-4,6-dideoxy-D-glucose ⇌ Acetyl-CoA + L-Glutamate + dTDP-4-oxo-6-deoxy-D-glucose | cytosol | 2.6.1.33 | - | -
rxn02199: Acetyl-CoA:chloramphenicol O3-acetyltransferase | Acetyl-CoA + Chloramphenicol → CoA + Chloramphenicol 3-acetate | cytosol | 2.3.1.28 | - | -
rxn06190: Acyl-CoA:beta-D-galactoside 6-acetyltransferase | Acetyl-CoA + beta-D-Galactoside → CoA + 6-Acetyl-beta-D-galactoside | cytosol | 2.3.1.18 | - | -
rxn06699: Acetyl-CoA:heparan-alpha-D-glucosaminide N-acetyltransferase | Acetyl-CoA + Heparan sulfate alpha-D-glucosaminide ⇌ CoA + Heparan sulfate N-acetyl-alpha-D-glucosaminide | cytosol | 2.3.1.78 | - | -
rxn08607: D-glucose O-acetyltransferase | Acetyl-CoA + D-Glucose → CoA + 6-Acetyl-D-glucose | cytosol | 2.3.1.79 | - | -
rxn09265: Spermidine acetyltransferase (N8) | Acetyl-CoA + Spermidine → CoA + H+ + N8-Acetylspermidine | cytosol | 2.3.1.57 | - | -
rxn09949: Spermidine acetyltransferase (spermine) | 2 Acetyl-CoA + Spermine → 2 CoA + 2 H+ + N1,N12-Diacetylspermine | cytosol | 2.3.1.57 | - | -
rxn14279: acetyl-CoA:phosphinothricin N-acetyltransferase | Acetyl-CoA + Phosphinothricin ⇌ CoA + N-Acetylphinothricin | cytosol | 2.3.1.183 | - | -
Biomass_Bacteria | 54.613 H2O + 59.98 ATP + 0.001787 NAD + 4.5e-05 NADH + 0.000335 NADPH + 0.000112 NADP + 0.000168 CoA + 0.01128 NH3 + 0.000223 FAD + 0.000223 Pyridoxal phosphate + 0.000223 S-Adenosyl-L-methionine + 0.000279 Acetyl-CoA + 0.2557 L-Glutamate + 0.000223 Heme + 0.003008 Mn2+ + 0.5953 Glycine + 0.003008 Zn2+ + 0.4991 L-Alanine + 0.2091 GTP + 0.3334 L-Lysine + 0.2342 L-Aspartate + 0.000223 GSH + 0.00376 Sulfate + 0.2874 L-Arginine + 0.1298 CTP + 0.2557 L-Glutamine + 0.2097 L-Serine + 0.000223 TPP + 0.003008 Cu2+ + 0.1493 L-Methionine + 0.1401 UTP + 0.004512 Ca2+ + 0.05523 L-Tryptophan + 0.18 L-Phenylalanine + 0.134 L-Tyrosine + 3.1e-05 Malonyl-CoA + 9.8e-05 Succinyl-CoA + 0.08899 L-Cysteine + 0.000223 Tetrahydrofolate + 0.004512 Cl- + 0.4378 L-Leucine + 0.02481 dATP + 0.03327 Putrescine + 0.0921 L-Histidine + 0.000223 5-10-Methylenetetrahydrofolate + 0.2148 L-Proline + 0.2342 L-Asparagine + 0.003008 Co2+ + 0.4119 L-Valine + 0.2465 L-Threonine + 0.000223 10-Formyltetrahydrofolate + 0.000223 Chorismate + 0.000223 Riboflavin + 0.02561 dGTP + 0.007519 Mg + 0.006744 Spermidine + 0.2823 L-Isoleucine + 0.000223 5-Methyltetrahydrofolate + 0.02561 dCTP + 0.02481 TTP + 0.000223 Siroheme + 5.5e-05 Bactoprenyl diphosphate + 0.006767 Fe2+ + 0.006767 fe3 + 0.001345 two linked disacharide tripeptide murein units (uncrosslinked, middle of chain) + 0.000605 two disacharide linked murein units, tripeptide crosslinked tetrapeptide (A2pm->D-ala) (middle of chain) + 0.005381 two linked disacharide tetrapeptide murein units (uncrosslinked, middle of chain) + 0.005448 two disacharide linked murein units, tetrapeptide corsslinked tetrapeptide (A2pm->D-ala) (middle of chain) + 0.000673 three disacharide linked murein units (tetrapeptide crosslinked tetrapeptide (A2pm->D-ala) & tetrapeptide corsslinked tetrapeptide (A2pm->D-ala)) (middle of chain) → 59.81 ADP + 58.8062 Phosphate + 0.7498 PPi + 59.81 H+ + Biomass | cytosol | - | - | -
rxn01210: 10-Formyltetrahydrofolate:L-glutamate ligase (ADP-forming) | ATP + L-Glutamate + 10-Formyltetrahydrofolate → ADP + Phosphate + H+ + 10-Formyl-THF-L-glutamate | cytosol | 6.3.2.12, 6.3.2.17 | - | -
rxn06882: 10-Formyltetrahydrofolyl L-glutamate:L-glutamate gamma-ligase | ATP + L-Glutamate + 10-Formyl-THF-L-glutamate → ADP + Phosphate + H+ + 10-Formyl-THF-polyglutamate | cytosol | 6.3.2.17 | - | -
rxn02236: Aromatic-amino-acid:2-oxoglutarate aminotransferase | L-Glutamate + Aromatic oxo acid → 2-Oxoglutarate + 3 H+ + Aromatic amino acid | cytosol | 2.6.1.57 | - | -
rxn02339: 4-Hydroxy-L-glutamate:2-oxoglutarate aminotransferase | 2-Oxoglutarate + 4-Hydroxy-L-glutamate ⇌ L-Glutamate + 4-Hydroxy-2-oxoglutarate | cytosol | 2.6.1.23, 2.6.1.1 | - | -
rxn05760: L-Glutamate:ferredoxin oxidoreductase (transaminating) | 2 L-Glutamate + Oxidizedferredoxin ⇌ 2-Oxoglutarate + L-Glutamine + 2 H+ + Reducedferredoxin | cytosol | 1.4.7.1 | - | -
rxn05794: Oxalosuccinate:NADP+ oxidoreductase (decarboxylating) | NADPH + CO2 + 2-Oxoglutarate → NADP + 2 H+ + Oxalosuccinate | cytosol | 1.1.1.42 | - | -
rxn05939: 2-oxoglutarate synthase (rev) | CO2 + H+ + Succinyl-CoA + Reducedferredoxin ⇌ CoA + 2-Oxoglutarate + Oxidizedferredoxin | cytosol | 1.2.7.3 | - | -
rxn11732 | NADH + 2-Oxoglutarate + H+ → NAD + 2-Hydroxyglutarate | cytosol | 1.1.1.95 | - | -
rxn05759: Reduced ferredoxin:H+ oxidoreductase | 2 Oxidizedferredoxin + H2 → 2 H+ + 2 Reducedferredoxin | cytosol | 1.12.7.2 | - | -
rxn05937: Ferredoxin:NADP+ oxidoreductase | NADP + H+ + Reducedferredoxin ⇌ NADPH + Oxidizedferredoxin | cytosol | 1.18.1.2 | - | -
rxn05940: 2-oxobutanoate:ferredoxin 2-oxidoreductase (CoA-propionylating) | CoA + 2-Oxobutyrate + Oxidizedferredoxin ⇌ CO2 + H+ + Propionyl-CoA + Reducedferredoxin | cytosol | 1.2.7.1, 1.2.7.2 | - | -
rxn07193: 3-(indol-3-yl)pyruvate:ferredoxin oxidoreductase | CO2 + H+ + S-2-(Indol-3-yl)acetyl-CoA + Reducedferredoxin → CoA + Indolepyruvate + Oxidizedferredoxin | cytosol | 1.2.7.8 | - | -
rxn04286 | dTDP-4-oxo-6-deoxy-D-glucose ⇌ dTDP-3-oxo-6-deoxy-D-glucose | cytosol | - | - | -
rxn10951: PDH2 | CoA + Pyruvate + FMN + H+ → CO2 + Acetyl-CoA + FMNH2 | cytosol | 1.2.7.1 | - | -
rxn11007: TMDSf | 5-10-Methylenetetrahydrofolate + dUMP + FMNH2 ⇌ FMN + Tetrahydrofolate + dTMP | cytosol | 2.1.1.45 | - | -
rxn00685: 5,6,7,8-Tetrahydrofolate:NAD+ oxidoreductase | NAD + Tetrahydrofolate → NADH + 3 H+ + Folate | cytosol | 1.5.1.3 | - | -
rxn00687: 5,6,7,8-Tetrahydrofolate:NADP+ oxidoreductase | NADP + Tetrahydrofolate → NADPH + 3 H+ + Folate | cytosol | 1.5.1.3 | - | -
rxn09498: glycine-cleavage system (lipoamide) irreversible, mitochondrial | Tetrahydrofolate + S-aminomethyldihydrolipoamide ⇌ NH3 + 5-10-Methylenetetrahydrofolate + Dihydrolipoamide | cytosol | 2.1.2.10 | - | -
rxn00909: 5-Methyltetrahyfrofolate:(acceptor) oxidoreductase | 5-10-Methylenetetrahydrofolate + FADH2 ⇌ FAD + 5-Methyltetrahydrofolate | cytosol | 1.5.1.20, 1.7.99.5 | - | -
rxn01241: Dihydrolipoamide:NAD+ oxidoreductase | NAD + Dihydrolipoamide ⇌ NADH + H+ + Lipoamide | cytosol | 1.8.1.4 | - | -
rxn09499: glycine-cleavage complex (lipoamide), mitochondrial | Glycine + H+ + Lipoamide ⇌ CO2 + S-aminomethyldihydrolipoamide | cytosol | 1.4.4.2 | - | -
rxn90004 | Pyruvate + dCTP ⇌ Phosphoenolpyruvate + dCDP | cytosol | 2.7.1.40 | - | -
rxn00411: CTP:pyruvate O2-phosphotransferase | Phosphoenolpyruvate + CDP → Pyruvate + CTP | cytosol | 2.7.1.40 | - | -
rxn90005 | Pyruvate + TTP ⇌ Phosphoenolpyruvate + dTDP | cytosol | 2.7.1.40 | - | -
rxn00460: UTP:pyruvate O2-phosphotransferase | UDP + Phosphoenolpyruvate → Pyruvate + UTP | cytosol | 2.7.1.40 | - | -
rxn00556: UTP:D-fructose-6-phosphate 1-phosphotransferase | UTP + D-fructose-6-phosphate → UDP + D-fructose-1,6-bisphosphate | cytosol | 2.7.1.11 | - | -
rxn01347: UTP:Sedoheptulose 7-phosphate 1-phosphotransferase | UTP + Sedoheptulose7-phosphate → UDP + Sedoheptulose 1,7-bisphosphate | cytosol | 2.7.1.11 | - | -
rxn09486: UDP-N-acetylglucosamine diphosphorylase | UTP + N-Acetyl-D-glucosamine1-phosphate ⇌ PPi + UDP-N-acetyl-D-galactosamine | cytosol | 2.7.7.23 | - | -
rxn06741: UDP-N-acetyl-D-galactosamine:D-glucuronyl-N-acetyl-1,3-beta-D- | UDP-N-acetyl-D-galactosamine + D-Glucuronyl-N-acetyl-1,3-beta-D-galactosaminylproteoglycan ⇌ UDP + N-Acetyl-beta-D-galactosaminyl-1,4-beta-D-glucuronyl-N-acetyl-1,3- beta-D-galactosaminylproteoglycan | cytosol | 2.4.1.175 | - | -
rxn09340: UDP-N-acetyl-D-galactosamine pyrophosphohydrolase (periplasm) | H2O + UDP-N-acetyl-D-galactosamine → UMP + N-Acetyl-D-galactosamine 1-phosphate | cytosol | 3.6.1.45 | - | -
rxn03902: UDPMurAc(oyl-L-Ala-D-gamma-Glu-L-Lys-D-Ala-D-Ala):undecaprenyl- | Undecaprenylphosphate + UDP-N-acetylmuramoyl-L-alanyl-D-glutamyl-L-lysyl-D-alanyl-D-alanine ⇌ UMP + N-acetylmuramoyl-L-alanyl-D-glutamyl-L-lysyl-D-alanyl-D-alanine-diphosphoundecaprenol | cytosol | 2.7.8.13 | - | -
rxn03405: UDP-N-acetylglucosamine-N-acetylmuramyl-(pentapeptide)pyrophosphoryl-undecaprenol N-acetylglucosamine transferase | UDP-N-acetylglucosamine + N-acetylmuramoyl-L-alanyl-D-glutamyl-L-lysyl-D-alanyl-D-alanine-diphosphoundecaprenol ⇌ UDP + Undecaprenyl-diphospho-N-acetylmuramoyl-(N-acetylglucosamine)-L-alanyl-D-glutamyl-L-lysyl-D-alanyl-D-alanine | cytosol | 2.4.1.227 | - | -
rxn03406: Undecaprenyl-diphospho-N-acetylmuramoyl-(N-acetylglucosamine)- | ATP + NH3 + Undecaprenyl-diphospho-N-acetylmuramoyl-(N-acetylglucosamine)-L-alanyl-D-glutamyl-L-lysyl-D-alanyl-D-alanine → ADP + Phosphate + H+ + Undecaprenyl-diphospho-N-acetylmuramoyl-(N-acetylglucosamine)-L-alanyl-D-glutaminyl-L-lysyl-D-alanyl-D-alanine | cytosol | 6.3.1.2 | - | -
rxn08035: N-acetyl-D-galactosamine 1-phosphatase (periplasm) | H2O + N-Acetyl-D-galactosamine 1-phosphate → Phosphate + H+ + N-Acetyl-D-chondrosamine | cytosol | 3.1.3.10 | - | -
rxn00517: ITP:pyruvate O2-phosphotransferase | Phosphoenolpyruvate + IDP → Pyruvate + ITP | cytosol | 2.7.1.40 | - | -
rxn00557: ITP:D-fructose-6-phosphate 1-phosphotransferase | ITP + D-fructose-6-phosphate → IDP + D-fructose-1,6-bisphosphate | cytosol | 2.7.1.11 | - | -
rxn08067: adentylate kinase (ITP) | AMP + ITP ⇌ ADP + IDP | cytosol | 2.7.4.3 | - | -
rxn01348: ITP:Sedoheptulose 7-phosphate 1-phosphotransferase | ITP + Sedoheptulose7-phosphate → IDP + Sedoheptulose 1,7-bisphosphate | cytosol | 2.7.1.11 | - | -
rxn00554: CTP:D-fructose-6-phosphate 1-phosphotransferase | CTP + D-fructose-6-phosphate → CDP + D-fructose-1,6-bisphosphate | cytosol | 2.7.1.11 | - | -
rxn01346: CTP:Sedoheptulose 7-phosphate 1-phosphotransferase | CTP + Sedoheptulose7-phosphate → CDP + Sedoheptulose 1,7-bisphosphate | cytosol | 2.7.1.11 | - | -
rxn01892: CTP:N-acylneuraminate cytidylyltransferase | CTP + N-Acylneuraminate → PPi + CMP-N-acylneuraminate | cytosol | 2.7.7.43 | - | -
rxn08306: CDP-diacylglycerol synthetase (n-C12:0) | CTP + 1,2-didodecanoyl-sn-glycerol 3-phosphate ⇌ PPi + CDP-1,2-didodecanoylglycerol | cytosol | 2.7.7.41 | - | -
rxn09108: Phosphatidylglycerol synthase (n-C12:0) | Glycerol-3-phosphate + CDP-1,2-didodecanoylglycerol ⇌ CMP + Phosphatidylglycerophosphate didodecanoyl | cytosol | 2.7.8.5 | - | -
rxn09205: Phosphatidylserine syntase (n-C12:0) | L-Serine + CDP-1,2-didodecanoylglycerol → CMP + H+ + phosphatidylserine didodecanoyl | cytosol | 2.7.8.8 | - | -
rxn09197: Phosphatidylserine decarboxylase (n-C12:0) | 2 H+ + phosphatidylserine didodecanoyl ⇌ CO2 + phosphatidylethanolamine didodecanoyl | cytosol | 4.1.1.65 | - | -
rxn08307: CDP-diacylglycerol synthetase (n-C14:0) | CTP + 1,2-ditetradecanoyl-sn-glycerol 3-phosphate ⇌ PPi + CDP-1,2-ditetradecanoylglycerol | cytosol | 2.7.7.41 | - | -
rxn09109: Phosphatidylglycerol synthase (n-C14:0) | Glycerol-3-phosphate + CDP-1,2-ditetradecanoylglycerol ⇌ CMP + Phosphatidylglycerophosphate ditetradecanoyl | cytosol | 2.7.8.5 | - | -
rxn09206: Phosphatidylserine syntase (n-C14:0) | L-Serine + CDP-1,2-ditetradecanoylglycerol → CMP + H+ + phosphatidylserine ditetradecanoyl | cytosol | 2.7.8.8 | - | -
rxn09198: Phosphatidylserine decarboxylase (n-C14:0) | 2 H+ + phosphatidylserine ditetradecanoyl ⇌ CO2 + phosphatidylethanolamine ditetradecanoyl | cytosol | 4.1.1.65 | - | -
rxn08308: CDP-diacylglycerol synthetase (n-C14:1) | CTP + 1,2-ditetradec-7-enoyl-sn-glycerol 3-phosphate ⇌ PPi + CDP-1,2-ditetradec-7-enoylglycerol | cytosol | 2.7.7.41 | - | -
rxn09110: Phosphatidylglycerol synthase (n-C14:1) | Glycerol-3-phosphate + CDP-1,2-ditetradec-7-enoylglycerol ⇌ CMP + Phosphatidylglycerophosphate ditetradec-7-enoyl | cytosol | 2.7.8.5 | - | -
rxn09207: Phosphatidylserine syntase (n-C14:1) | L-Serine + CDP-1,2-ditetradec-7-enoylglycerol → CMP + H+ + phosphatidylserine ditetradec-7-enoyl | cytosol | 2.7.8.8 | - | -
rxn09199: Phosphatidylserine decarboxylase (n-C14:1) | 2 H+ + phosphatidylserine ditetradec-7-enoyl ⇌ CO2 + phosphatidylethanolamine ditetradec-7-enoyl | cytosol | 4.1.1.65 | - | -
rxn08309: CDP-diacylglycerol synthetase (n-C16:0) | CTP + 1,2-dihexadecanoyl-sn-glycerol 3-phosphate ⇌ PPi + CDP-1,2-dihexadecanoylglycerol | cytosol | 2.7.7.41 | - | -
rxn09111: Phosphatidylglycerol synthase (n-C16:0) | Glycerol-3-phosphate + CDP-1,2-dihexadecanoylglycerol → CMP + Phosphatidylglycerophosphate dihexadecanoyl | cytosol | 2.7.8.5 | - | -
rxn09208: Phosphatidylserine syntase (n-C16:0) | L-Serine + CDP-1,2-dihexadecanoylglycerol → CMP + H+ + phosphatidylserine dihexadecanoyl | cytosol | 2.7.8.8 | - | -
rxn09200: Phosphatidylserine decarboxylase (n-C16:0) | 2 H+ + phosphatidylserine dihexadecanoyl ⇌ CO2 + phosphatidylethanolamine dihexadecanoyl | cytosol | 4.1.1.65 | - | -
rxn08310: CDP-diacylglycerol synthetase (n-C16:1) | CTP + 1,2-dihexadec-9-enoyl-sn-glycerol 3-phosphate ⇌ PPi + CDP-1,2-dihexadec-9-enoylglycerol | cytosol | 2.7.7.41 | - | -
rxn09112: Phosphatidylglycerol synthase (n-C16:1) | Glycerol-3-phosphate + CDP-1,2-dihexadec-9-enoylglycerol ⇌ CMP + Phosphatidylglycerophosphate dihexadec-9-enoyl | cytosol | 2.7.8.5 | - | -
rxn09209: Phosphatidylserine syntase (n-C16:1) | L-Serine + CDP-1,2-dihexadec-9-enoylglycerol → CMP + H+ + phosphatidylserine dihexadec-9-enoyl | cytosol | 2.7.8.8 | - | -
rxn09201: Phosphatidylserine decarboxylase (n-C16:1) | 2 H+ + phosphatidylserine dihexadec-9-enoyl ⇌ CO2 + phosphatidylethanolamine dihexadec-9enoyl | cytosol | 4.1.1.65 | - | -
rxn08206: cyclopropane fatty acid synthase (Phosphatidylethanolamine, n-C16:0) | 2 S-Adenosyl-L-methionine + phosphatidylethanolamine dihexadec-9enoyl → 2 S-Adenosyl-homocysteine + 3 H+ + cyclopropane phosphatidylethanolamine dihexadec-9,10-cyclo-anoyl | cytosol | 2.1.1.79 | - | -
rxn09557: uroporphyrinogen methyltransferase | 2 S-Adenosyl-L-methionine + UroporphyrinogenIII ⇌ 2 S-Adenosyl-homocysteine + 4 H+ + Sirohydrochlorin | cytosol | 2.1.1.107 | - | -
rxn12221: sirohydrochlorin ferrochelatase | Fe2+ + Sirohydrochlorin ⇌ 2 H+ + Siroheme | cytosol | - | - | -
rxn08311: CDP-diacylglycerol synthetase (n-C18:0) | CTP + 1,2-dioctadecanoyl-sn-glycerol 3-phosphate ⇌ PPi + CDP-1,2-dioctadecanoylglycerol | cytosol | 2.7.7.41 | - | -
rxn09113: Phosphatidylglycerol synthase (n-C18:0) | Glycerol-3-phosphate + CDP-1,2-dioctadecanoylglycerol ⇌ CMP + Phosphatidylglycerophosphate dioctadecanoyl | cytosol | 2.7.8.5 | - | -
rxn09210: Phosphatidylserine syntase (n-C18:0) | L-Serine + CDP-1,2-dioctadecanoylglycerol → CMP + H+ + phosphatidylserine dioctadecanoyl | cytosol | 2.7.8.8 | - | -
rxn09202: Phosphatidylserine decarboxylase (n-C18:0) | 2 H+ + phosphatidylserine dioctadecanoyl ⇌ CO2 + phosphatidylethanolamine dioctadecanoyl | cytosol | 4.1.1.65 | - | -
rxn08312: CDP-diacylglycerol synthetase (n-C18:1) | CTP + 1,2-dioctadec-11-enoyl-sn-glycerol 3-phosphate ⇌ PPi + CDP-1,2-dioctadec-11-enoylglycerol | cytosol | 2.7.7.41 | - | -
rxn09114: Phosphatidylglycerol synthase (n-C18:1) | Glycerol-3-phosphate + CDP-1,2-dioctadec-11-enoylglycerol ⇌ CMP + Phosphatidylglycerophosphate dioctadec-11-enoyl | cytosol | 2.7.8.5 | - | -
rxn09211: Phosphatidylserine syntase (n-C18:1) | L-Serine + CDP-1,2-dioctadec-11-enoylglycerol → CMP + H+ + phosphatidylserine dioctadec-11-enoyl | cytosol | 2.7.8.8 | - | -
rxn09203: Phosphatidylserine decarboxylase (n-C18:1) | 2 H+ + phosphatidylserine dioctadec-11-enoyl ⇌ CO2 + phosphatidylethanolamine dioctadec-11-enoyl | cytosol | 4.1.1.65 | - | -
rxn08208: cyclopropane fatty acid synthase (Phosphatidylethanolamine, n-C18:0) | 2 S-Adenosyl-L-methionine + phosphatidylethanolamine dioctadec-11-enoyl → 2 S-Adenosyl-homocysteine + 3 H+ + cyclopropane phosphatidylethanolamine dioctadec-11,12-cyclo-anoyl | cytosol | 2.1.1.79 | - | -
rxn09237: ribonucleoside-triphosphate reductase (CTP) (flavodoxin) | CTP + flavodoxin (reduced) ⇌ H2O + dCTP + flavodoxin (oxidized) | cytosol | - | - | -
rxn08519: flavodoxin reductase (NADPH) | NADPH + H+ + flavodoxin (oxidized) ⇌ NADP + flavodoxin (reduced) | cytosol | 1.18.1.2 | - | -
rxn09235: ribonucleoside-triphosphate reductase (ATP) (flavodoxin) | ATP + flavodoxin (reduced) ⇌ H2O + dATP + flavodoxin (oxidized) | cytosol | - | - | -
rxn90003 | H+ + dATP + 3-Phosphoglycerate ⇌ dADP + 1,3-Bisphospho-D-glycerate | cytosol | 2.7.2.3 | - | -
rxn90002 | H+ + 3-Phosphoglycerate + dGTP ⇌ 1,3-Bisphospho-D-glycerate + dGDP | cytosol | 2.7.2.3 | - | -
rxn09616: mevalonate kinase (ctp) | CTP + Mevalonic acid → CDP + 5-phosphomevalonate | cytosol | 2.7.1.36 | - | -
rxn10003: phosphopantothenate-cysteine ligase | CTP + L-Cysteine + 4-phosphopantothenate → Phosphate + H+ + CDP + (R)-4'-Phosphopantothenoyl-L-cysteine | cytosol | 6.3.2.5 | - | -
rxn10220: isoheptadecanoyl-phosphatidate cytidylyltransferase | CTP + 1,2-diisoheptadecanoyl-sn-glycerol 3-phosphate ⇌ PPi + CDP-1,2-diisoheptadecanoylglycerol | cytosol | 2.7.7.41 | - | -
rxn10226: isoheptadecanoyl-CDPdiacylglycerol-serine O-phosphatidyltransferase | L-Serine + CDP-1,2-diisoheptadecanoylglycerol → CMP + H+ + Diisoheptadecanoylphosphatidylserine | cytosol | 2.7.8.8 | - | -
rxn10259: isoheptadecanoyl-CDPdiacylglycerol:sn-glycerol-3-phosphate 3-phosphatidyltransferase | Glycerol-3-phosphate + CDP-1,2-diisoheptadecanoylglycerol → CMP + Diisoheptadecanoylphosphatidylglycerophosphate | cytosol | 2.7.8.5 | - | -
rxn10221: anteisoheptadecanoyl-phosphatidate cytidylyltransferase | CTP + 1,2-dianteisoheptadecanoyl-sn-glycerol 3-phosphate ⇌ PPi + CDP-1,2-dianteisoheptadecanoylglycerol | cytosol | 2.7.7.41 | - | -
rxn10227: anteisoheptadecanoyl-CDPdiacylglycerol-serine O-phosphatidyltransferase | L-Serine + CDP-1,2-dianteisoheptadecanoylglycerol → CMP + H+ + Dianteisoheptadecanoylphosphatidylserine | cytosol | 2.7.8.8 | - | -
rxn10260: anteisoheptadecanoyl-CDPdiacylglycerol:sn-glycerol-3-phosphate 3-phosphatidyltransferase | Glycerol-3-phosphate + CDP-1,2-dianteisoheptadecanoylglycerol → CMP + Dianteisoheptadecanoylphosphatidylglycerophosphate | cytosol | 2.7.8.5 | - | -
rxn10222: isotetradecanoyl-phosphatidate cytidylyltransferase | CTP + 1,2-diisotetradecanoyl-sn-glycerol 3-phosphate ⇌ PPi + CDP-1,2-diisotetradecanoylglycerol | cytosol | 2.7.7.41 | - | -
rxn10228: isotetradecanoyl-CDPdiacylglycerol-serine O-phosphatidyltransferase | L-Serine + CDP-1,2-diisotetradecanoylglycerol → CMP + H+ + Diisotetradecanoylphosphatidylserine | cytosol | 2.7.8.8 | - | -
rxn10261: isotetradecanoyl-CDPdiacylglycerol:sn-glycerol-3-phosphate 3-phosphatidyltransferase | Glycerol-3-phosphate + CDP-1,2-diisotetradecanoylglycerol → CMP + Diisotetradecanoylphosphatidylglycerophosphate | cytosol | 2.7.8.5 | - | -
rxn10223: isopentadecanoyl-phosphatidate cytidylyltransferase | CTP + 1,2-diisopentadecanoyl-sn-glycerol 3-phosphate ⇌ PPi + CDP-1,2-diisopentadecanoylglycerol | cytosol | 2.7.7.41 | - | -
rxn10229: isopentadecanoyl-CDPdiacylglycerol-serine O-phosphatidyltransferase | L-Serine + CDP-1,2-diisopentadecanoylglycerol → CMP + H+ + Diisopentadecanoylphosphatidylserine | cytosol | 2.7.8.8 | - | -
rxn10262: isopentadecanoyl-CDPdiacylglycerol:sn-glycerol-3-phosphate 3-phosphatidyltransferase | Glycerol-3-phosphate + CDP-1,2-diisopentadecanoylglycerol → CMP + Diisopentadecanoylphosphatidylglycerophosphate | cytosol | 2.7.8.5 | - | -
rxn10224: anteisopentadecanoyl-phosphatidate cytidylyltransferase | CTP + 1,2-dianteisopentadecanoyl-sn-glycerol 3-phosphate ⇌ PPi + CDP-1,2-dianteisopentadecanoylglycerol | cytosol | 2.7.7.41 | - | -
rxn10230: anteisopentadecanoyl-CDPdiacylglycerol-serine O-phosphatidyltransferase | L-Serine + CDP-1,2-dianteisopentadecanoylglycerol → CMP + H+ + Dianteisopentadecanoylphosphatidylserine | cytosol | 2.7.8.8 | - | -
rxn10263: anteisopentadecanoyl-CDPdiacylglycerol:sn-glycerol-3-phosphate 3-phosphatidyltransferase | Glycerol-3-phosphate + CDP-1,2-dianteisopentadecanoylglycerol → CMP + Dianteisopentadecanoylphosphatidylglycerophosphate | cytosol | 2.7.8.5 | - | -
rxn10225: isohexadecanoyl-phosphatidate cytidylyltransferase | CTP + 1,2-diisohexadecanoyl-sn-glycerol 3-phosphate ⇌ PPi + CDP-1,2-diisohexadecanoylglycerol | cytosol | 2.7.7.41 | - | -
rxn10231: isohexadecanoyl-CDPdiacylglycerol-serine O-phosphatidyltransferase | L-Serine + CDP-1,2-diisohexadecanoylglycerol → CMP + H+ + Diisohexadecanoylphosphatidylserine | cytosol | 2.7.8.8 | - | -
rxn10264: isohexadecanoyl-CDPdiacylglycerol:sn-glycerol-3-phosphate 3-phosphatidyltransferase | Glycerol-3-phosphate + CDP-1,2-diisohexadecanoylglycerol → CMP + Diisohexadecanoylphosphatidylglycerophosphate | cytosol | 2.7.8.5 | - | -
rxn03194: (S)-2-Aceto-2-hydroxybutanoate pyruvate-lyase (carboxylating) | 2-Oxobutyrate + 2-Hydroxyethyl-ThPP → TPP + 2-Aceto-2-hydroxybutanoate | cytosol | 2.2.1.6 | - | -
rxn04676: D-xylulose-5-phosphate:thiamin diphosphate | TPP + D-Xylulose5-phosphate ⇌ Glyceraldehyde3-phosphate + 2-(1,2-Dihydroxyethyl)-TPP | cytosol | 2.2.1.1, 2.2.1.3 | - | -
rxn04678: D-Sedoheptulose-7-phosphate:thiamin diphosphate | TPP + Sedoheptulose7-phosphate ⇌ ribose-5-phosphate + 2-(1,2-Dihydroxyethyl)-TPP | cytosol | 2.2.1.1 | - | -
rxn09632: thiamin diphosphatase, extracellular | 2 H2O + TPP → 2 Phosphate + 2 H+ + Thiamin | cytosol | 3.1.3.2 | - | -
rxn00273: Acetyl-CoA:glycine C-acetyltransferase | CoA + 2-Amino-acetoacetate → Acetyl-CoA + Glycine | cytosol | 2.3.1.29 | - | -
rxn03094: Glycodeoxycholate amidohydrolase | H2O + Glycodeoxycholate ⇌ Glycine + Deoxycholate | cytosol | 3.5.1.24 | - | -
rxn09631: thiazole phosphate synthesis (xylulose 5-phosphate), yeast-specific | Glycine + H+ + L-Cysteine + D-Xylulose5-phosphate + O-Acetyl-L-homoserine → 3 H2O + CO2 + NH3 + Pyruvate + Acetate + GABA + 4-Methyl-5--2-phosphoethyl-thiazole | cytosol | - | - | -
rxn03095: Taurodeoxycholate amidohydrolase | H2O + Taurodeoxycholate ⇌ Taurine + Deoxycholate | cytosol | 3.5.1.24 | - | -
rxn00559: D-Mannose-6-phosphate ketol-isomerase | D-mannose-6-phosphate ⇌ D-fructose-6-phosphate | cytosol | 5.3.1.8 | - | -
rxn00551: Pyrophosphate:D-fructose-6-phosphate 1-phosphotransferase | PPi + D-fructose-6-phosphate → Phosphate + H+ + D-fructose-1,6-bisphosphate | cytosol | 2.7.1.90 | - | -
rxn00558: D-Glucose-6-phosphate ketol-isomerase | D-glucose-6-phosphate ⇌ D-fructose-6-phosphate | cytosol | 5.3.1.9 | - | -
rxn00585: trans-1,2-dihydrobenzene-1,2-diol:NADP+ oxidoreductase | NADP + trans-1,2-Dihydrobenzene-1,2-diol → NADPH + H+ + Catechol | cytosol | 1.3.1.20 | - | -
rxn00609: 1L-myo-Inositol-1-phosphate lyase (isomerizing) | Inositol 1-phosphate ⇌ D-glucose-6-phosphate | cytosol | 5.5.1.4 | - | -
rxn00622: Glycerophosphodiester glycerophosphohydrolase | H2O + Glycerophosphodiester → Alcohol + Glycerol-3-phosphate | cytosol | 3.1.4.46 | - | -
rxn12013: thiol-containing-reductant:hydroperoxide oxidoreductase | H2O + Alcohol + R-S-S-R → 2 RSH + ROOH | cytosol | 1.11.1.15 | - | -
rxn07199: thiol-containing-reductant:hydroperoxide oxidoreductase | 2 RSH + ROOH ⇌ H2O + ROH + R-S-S-R | cytosol | 1.11.1.15 | - | -
rxn05269: G3POA_BS | Glycerol-3-phosphate + 0.1 Palmitoyl-CoA + 0.03 strcoa + 0.03 Myristoyl-CoA + 0.07 fa11coa + 0.17 fa12coa + 0.01 fa1coa + 0.2 fa3coa + 0.34 fa4coa + 0.05 fa6coa ⇌ CoA + 0.01 1ag3p_BS | cytosol | 2.3.1.15 | - | -
rxn10410: glycerol-3-phosphate O-acyltransferase | Glycerol-3-phosphate + 0.1 Palmitoyl-CoA + 0.03 strcoa + 0.03 Myristoyl-CoA + 0.07 Iso-C17:0 CoA + 0.17 Anteiso-C17:0 CoA + 0.01 Iso-C14:0 CoA + 0.2 Iso-C15:0 CoA + 0.34 Anteiso-C15:0 CoA + 0.05 Iso-C16:0 CoA ⇌ CoA + 0.01 1ag3p_BS | cytosol | 2.3.1.15 | - | -
rxn08546: glycerol-3-phosphate acyltransferase (C12:0) | Glycerol-3-phosphate + Dodecanoyl-ACP → ACP + 1-dodecanoyl-sn-glycerol 3-phosphate | cytosol | 2.3.1.15 | - | -
rxn08085: 1-tetradec-7-enoyl-sn-glycerol 3-phosphate O-acyltransferase (n-C14:1) | Tetradecenoyl-ACP + 1-tetradec-7-enoyl-sn-glycerol 3-phosphate ⇌ ACP + 1,2-ditetradec-7-enoyl-sn-glycerol 3-phosphate | cytosol | 2.3.1.51 | - | -
rxn08089: 1-octadec-7-enoyl-sn-glycerol 3-phosphate O-acyltransferase (n-C18:1) | Octadecenoyl-ACP + 1-octadec-11-enoyl-sn-glycerol 3-phosphate ⇌ ACP + 1,2-dioctadec-11-enoyl-sn-glycerol 3-phosphate | cytosol | 2.3.1.51 | - | -
rxn08548: glycerol-3-phosphate acyltransferase (C14:1) | Glycerol-3-phosphate + Tetradecenoyl-ACP ⇌ ACP + 1-tetradec-7-enoyl-sn-glycerol 3-phosphate | cytosol | 2.3.1.15 | - | -
rxn08552: glycerol-3-phosphate acyltransferase (C18:1) | Glycerol-3-phosphate + Octadecenoyl-ACP ⇌ ACP + 1-octadec-11-enoyl-sn-glycerol 3-phosphate | cytosol | 2.3.1.15 | - | -
rxn08083: 1-tetradecanoyl-sn-glycerol 3-phosphate O-acyltransferase (n-C12:0) | Dodecanoyl-ACP + 1-dodecanoyl-sn-glycerol 3-phosphate → ACP + 1,2-didodecanoyl-sn-glycerol 3-phosphate | cytosol | 2.3.1.51 | - | -
rxn08547: glycerol-3-phosphate acyltransferase (C14:0) | Glycerol-3-phosphate + Myristoyl-ACP → ACP + 1-tetradecanoyl-sn-glycerol 3-phosphate | cytosol | 2.3.1.15 | - | -
rxn08084: 1-tetradecanoyl-sn-glycerol 3-phosphate O-acyltransferase (n-C14:0) | Myristoyl-ACP + 1-tetradecanoyl-sn-glycerol 3-phosphate → ACP + 1,2-ditetradecanoyl-sn-glycerol 3-phosphate | cytosol | 2.3.1.51 | - | -
rxn10212: myristoyl-1-acylglycerol-3-phosphate O-acyltransferase | Myristoyl-CoA + 1-tetradecanoyl-sn-glycerol 3-phosphate → CoA + 1,2-ditetradecanoyl-sn-glycerol 3-phosphate | cytosol | 2.3.1.51 | - | -
rxn08549: glycerol-3-phosphate acyltransferase (C16:0) | Glycerol-3-phosphate + Palmitoyl-ACP → ACP + 1-hexadecanoyl-sn-glycerol 3-phosphate | cytosol | 2.3.1.15 | - | -
rxn08086: 1-hexadecanoyl-sn-glycerol 3-phosphate O-acyltransferase (n-C16:0) | Palmitoyl-ACP + 1-hexadecanoyl-sn-glycerol 3-phosphate → ACP + 1,2-dihexadecanoyl-sn-glycerol 3-phosphate | cytosol | 2.3.1.51 | - | -
rxn10211: palmitoyl-1-acylglycerol-3-phosphate O-acyltransferase | Palmitoyl-CoA + 1-hexadecanoyl-sn-glycerol 3-phosphate → CoA + 1,2-dihexadecanoyl-sn-glycerol 3-phosphate | cytosol | 2.3.1.51 | - | -
rxn08550: glycerol-3-phosphate acyltransferase (C16:1) | Glycerol-3-phosphate + Hexadecenoyl-ACP → ACP + 1-hexadec-9-enoyl-sn-glycerol 3-phosphate | cytosol | 2.3.1.15 | - | -
rxn08087: 1-hexadec-7-enoyl-sn-glycerol 3-phosphate O-acyltransferase (n-C16:1) | Hexadecenoyl-ACP + 1-hexadec-9-enoyl-sn-glycerol 3-phosphate → ACP + 1,2-dihexadec-9-enoyl-sn-glycerol 3-phosphate | cytosol | 2.3.1.51 | - | -
rxn08551: glycerol-3-phosphate acyltransferase (C18:0) | Glycerol-3-phosphate + Octadecanoyl-ACP → ACP + 1-octadecanoyl-sn-glycerol 3-phosphate | cytosol | 2.3.1.15 | - | -
rxn08088: 1-octadecanoyl-sn-glycerol 3-phosphate O-acyltransferase (n-C18:0) | Octadecanoyl-ACP + 1-octadecanoyl-sn-glycerol 3-phosphate → ACP + 1,2-dioctadecanoyl-sn-glycerol 3-phosphate | cytosol | 2.3.1.51 | - | -
rxn10213: stearoyl-1-acylglycerol-3-phosphate O-acyltransferase | strcoa + 1-octadecanoyl-sn-glycerol 3-phosphate → CoA + 1,2-dioctadecanoyl-sn-glycerol 3-phosphate | cytosol | 2.3.1.51 | - | -